One subsystem of EMBL GEMs Corynebacterium phocae M408 89 1, a genome-scale metabolic model of Corynebacterium phocae M408 89 1: 95 reactions and 32 genes.
The model file names no subsystems; reactions are grouped by the subsystem or pathway that their identifiers have in BiGG, VMH, KEGG or MetaCyc, so a group may be only a fragment of its pathway.

reaction | equation | compartment | EC | gene rule | PMID
1,2 diacylglycerol transport via flipping (periplasm to cytoplasm, n-C16:1) | 1,2-Diacyl-sn-glycerol (dihexadec-9-enoyl, n-C16:1) [periplasm] => 1,2-Diacyl-sn-glycerol (dihexadec-9-enoyl, n-C16:1) [cytosol] | several | - | - | -
2-Acyl-sn-glycero-3-phosphatidate (n-C16:0) transporter via facilitated diffusion (periplasm) | 2-hexadecanoyl-sn-glycerol 3-phosphate [periplasm] => 2-hexadecanoyl-sn-glycerol 3-phosphate [cytosol] | several | - | - | -
2-Acyl-sn-glycero-3-phosphoethanolamine (n-C12:0) transporter via facilitated diffusion (periplasm) | 2-Acyl-sn-glycero-3-phosphoethanolamine (n-C12:0) [periplasm] => 2-Acyl-sn-glycero-3-phosphoethanolamine (n-C12:0) [cytosol] | several | - | - | -
2-Acyl-sn-glycero-3-phosphoethanolamine (n-C14:0) transporter via facilitated diffusion (periplasm) | 2-Acyl-sn-glycero-3-phosphoethanolamine (n-C14:0) [periplasm] => 2-Acyl-sn-glycero-3-phosphoethanolamine (n-C14:0) [cytosol] | several | - | - | -
2-Acyl-sn-glycero-3-phosphoethanolamine (n-C14:1) transporter via facilitated diffusion (periplasm) | 2-Acyl-sn-glycero-3-phosphoethanolamine (n-C14:1) [periplasm] => 2-Acyl-sn-glycero-3-phosphoethanolamine (n-C14:1) [cytosol] | several | - | - | -
2-Acyl-sn-glycero-3-phosphoethanolamine (n-C16:0) transporter via facilitated diffusion (periplasm) | 2-Acyl-sn-glycero-3-phosphoethanolamine (n-C16:0) [periplasm] => 2-Acyl-sn-glycero-3-phosphoethanolamine (n-C16:0) [cytosol] | several | - | - | -
2-Acyl-sn-glycero-3-phosphoethanolamine (n-C16:1) transporter via facilitated diffusion (periplasm) | 2-Acyl-sn-glycero-3-phosphoethanolamine (n-C16:1) [periplasm] => 2-Acyl-sn-glycero-3-phosphoethanolamine (n-C16:1) [cytosol] | several | - | - | -
2-Acyl-sn-glycero-3-phosphoethanolamine (n-C18:0) transporter via facilitated diffusion (periplasm) | 2-Acyl-sn-glycero-3-phosphoethanolamine (n-C18:0) [periplasm] => 2-Acyl-sn-glycero-3-phosphoethanolamine (n-C18:0) [cytosol] | several | - | - | -
2-Acyl-sn-glycero-3-phosphoethanolamine (n-C18:1) transporter via facilitated diffusion (periplasm) | 2-Acyl-sn-glycero-3-phosphoethanolamine (n-C18:1) [periplasm] => 2-Acyl-sn-glycero-3-phosphoethanolamine (n-C18:1) [cytosol] | several | - | - | -
2-Acyl-sn-glycero-3-phosphoglycerol (n-C12:0) transporter via facilitated diffusion (periplasm) | 2-Acyl-sn-glycero-3-phosphoglycerol (n-C12:0) [periplasm] => 2-Acyl-sn-glycero-3-phosphoglycerol (n-C12:0) [cytosol] | several | - | - | -
2-Acyl-sn-glycero-3-phosphoglycerol (n-C14:0) transporter via facilitated diffusion (periplasm) | 2-Acyl-sn-glycero-3-phosphoglycerol (n-C14:0) [periplasm] => 2-Acyl-sn-glycero-3-phosphoglycerol (n-C14:0) [cytosol] | several | - | - | -
2-Acyl-sn-glycero-3-phosphoglycerol (n-C14:1) transporter via facilitated diffusion (periplasm) | 2-Acyl-sn-glycero-3-phosphoglycerol (n-C14:1) [periplasm] => 2-Acyl-sn-glycero-3-phosphoglycerol (n-C14:1) [cytosol] | several | - | - | -
2-Acyl-sn-glycero-3-phosphoglycerol (n-C16:0) transporter via facilitated diffusion (periplasm) | 2-Acyl-sn-glycero-3-phosphoglycerol (n-C16:0) [periplasm] => 2-Acyl-sn-glycero-3-phosphoglycerol (n-C16:0) [cytosol] | several | - | - | -
2-Acyl-sn-glycero-3-phosphoglycerol (n-C16:1) transporter via facilitated diffusion (periplasm) | 2-Acyl-sn-glycero-3-phosphoglycerol (n-C16:1) [periplasm] => 2-Acyl-sn-glycero-3-phosphoglycerol (n-C16:1) [cytosol] | several | - | - | -
2-Acyl-sn-glycero-3-phosphoglycerol (n-C18:0) transporter via facilitated diffusion (periplasm) | 2-Acyl-sn-glycero-3-phosphoglycerol (n-C18:0) [periplasm] => 2-Acyl-sn-glycero-3-phosphoglycerol (n-C18:0) [cytosol] | several | - | - | -
2-Acyl-sn-glycero-3-phosphoglycerol (n-C18:1) transporter via facilitated diffusion (periplasm) | 2-Acyl-sn-glycero-3-phosphoglycerol (n-C18:1) [periplasm] => 2-Acyl-sn-glycero-3-phosphoglycerol (n-C18:1) [cytosol] | several | - | - | -
H+/Isovalerate symport (periplasm) | H+ [periplasm] + 3-Methylbutanoic acid [periplasm] => H+ [cytosol] + 3-Methylbutanoic acid [cytosol] | several | - | WP_075735137.1 | -
Na+/Isovalerate symport (periplasm) | Sodium [periplasm] + 3-Methylbutanoic acid [periplasm] => Sodium [cytosol] + 3-Methylbutanoic acid [cytosol] | several | - | WP_075735137.1 | -
4 hydroxyphenylacetate transport in via proton symport periplasm | H+ [periplasm] + 4-Hydroxyphenylacetate [periplasm] => H+ [cytosol] + 4-Hydroxyphenylacetate [cytosol] | several | - | WP_075733135.1 or WP_084559808.1 | -
4-aminobutyrate transport in via proton symport (periplasm) | 4-Aminobutanoate [periplasm] + H+ [periplasm] => 4-Aminobutanoate [cytosol] + H+ [cytosol] | several | - | WP_084559725.1 | -
Acetate reversible transport via proton symport (periplasm) | Acetate [periplasm] + H+ [periplasm] <=> Acetate [cytosol] + H+ [cytosol] | several | - | WP_075735137.1 | -
Na+/Acetate symport (periplasm) | Acetate [periplasm] + Sodium [periplasm] <=> Acetate [cytosol] + Sodium [cytosol] | several | - | WP_075735137.1 | -
D-alanyl-D-alanine (DalaDala) transport via ABC system (periplasm) | ATP [cytosol] + H2O [cytosol] + D-Alanyl-D-alanine [periplasm] => ADP [cytosol] + D-Alanyl-D-alanine [cytosol] + H+ [cytosol] + Phosphate [cytosol] | several | - | WP_075732498.1 and WP_075733232.1 and WP_075733534.1 and WP_075736432.1 and WP_084559673.1 | -
L-arabinose transport via proton antiport (periplasm) | L-Arabinose [cytosol] + H+ [periplasm] => H+ [cytosol] + L-Arabinose [periplasm] | several | - | WP_084559756.1 | -
L-ascorbate transport via PEP:Pyr PTS (periplasm) | Phosphoenolpyruvate [cytosol] + L-Ascorbate [periplasm] => L-ascorbate-6-phosphate [cytosol] + Pyruvate [cytosol] | several | - | - | -
Pyruvate reversible transport via proton symport (periplasm) | H+ [periplasm] + Pyruvate [periplasm] <=> H+ [cytosol] + Pyruvate [cytosol] | several | - | WP_075735137.1 | -
Arsenite transporter via sodium antiport (periplasm) | Arsenite [cytosol] + Sodium [periplasm] => Sodium [cytosol] + Arsenite [periplasm] | several | - | WP_075732390.1 | -
L-asparate transport via proton symport (3 H) (periplasm) | L-Aspartate [periplasm] + 3 H+ [periplasm] => L-Aspartate [cytosol] + 3 H+ [cytosol] | several | - | WP_075734084.1 | -
L-aspartate transport in via proton symport (periplasm) | L-Aspartate [periplasm] + H+ [periplasm] => L-Aspartate [cytosol] + H+ [cytosol] | several | - | WP_075732578.1 | -
Butyrate transport via proton symport, reversible (periplasm) | Butyrate (n-C4:0) [periplasm] + H+ [periplasm] <=> Butyrate (n-C4:0) [cytosol] + H+ [cytosol] | several | - | WP_075735137.1 | -
Butyrate transport via sodium symport (periplasm) | Butyrate (n-C4:0) [periplasm] + Sodium [periplasm] => Butyrate (n-C4:0) [cytosol] + Sodium [cytosol] | several | - | WP_075735137.1 | -
Catechol transport via diffusion   periplasm | Catechol [periplasm] <=> Catechol [cytosol] | several | - | - | -
L-Cysteinylglycine (Cys-Gly) transport via ABC system (periplasm) | ATP [cytosol] + H2O [cytosol] + Cys-Gly [periplasm] => ADP [cytosol] + Cys-Gly [cytosol] + H+ [cytosol] + Phosphate [cytosol] | several | - | WP_075732498.1 and WP_075733232.1 and WP_075733534.1 and WP_075736432.1 and WP_084559673.1 | -
D-lactate transport via proton symport (periplasm) | H+ [periplasm] + D-Lactate [periplasm] <=> H+ [cytosol] + D-Lactate [cytosol] | several | - | WP_075734637.1 | -
Iron (II) transport via ABC system (GTP) (periplasm) | GTP [cytosol] + H2O [cytosol] + Fe2+ [periplasm] => Fe2+ [cytosol] + GDP [cytosol] + H+ [cytosol] + Phosphate [cytosol] | several | - | WP_075734757.1 | -
Iron (III) transport via ABC system (GTP) (periplasm) | GTP [cytosol] + H2O [cytosol] + Fe3+ [periplasm] => Fe3+ [cytosol] + GDP [cytosol] + H+ [cytosol] + Phosphate [cytosol] | several | - | WP_075734757.1 | -
Enterochelin transport (secretion) | Enterochelin [cytosol] + H+ [periplasm] => H+ [cytosol] + Enterochelin [periplasm] | several | - | - | -
Fumarate transport via proton symport (3 H) (periplasm) | Fumarate [periplasm] + 3 H+ [periplasm] => Fumarate [cytosol] + 3 H+ [cytosol] | several | - | WP_075734084.1 | -
Succinate:fumarate antiporter (periplasm) | Succinate [cytosol] + Fumarate [periplasm] <=> Fumarate [cytosol] + Succinate [periplasm] | several | - | WP_075734084.1 | -
Succintate transport via proton symport (3 H) (periplasm) | 3 H+ [periplasm] + Succinate [periplasm] => 3 H+ [cytosol] + Succinate [cytosol] | several | - | WP_075734084.1 | -
Sn-glycerol-3-phosphoethanolamine transport via ABC system (periplasm) | ATP [cytosol] + H2O [cytosol] + Sn-Glycero-3-phosphoethanolamine [periplasm] => ADP [cytosol] + Sn-Glycero-3-phosphoethanolamine [cytosol] + H+ [cytosol] + Phosphate [cytosol] | several | - | - | -
L-glutamate transport via proton symport, reversible (periplasm) | L-Glutamate [periplasm] + H+ [periplasm] <=> L-Glutamate [cytosol] + H+ [cytosol] | several | - | WP_075732578.1 | -
Glycolate transport via proton symport, reversible (periplasm) | Glycolate [periplasm] + H+ [periplasm] <=> Glycolate [cytosol] + H+ [cytosol] | several | - | WP_075734637.1 | -
Glycolate transport via sodium symport (periplasm) | Glycolate [periplasm] + Sodium [periplasm] => Glycolate [cytosol] + Sodium [cytosol] | several | - | WP_075735137.1 | -
Glycerol transport via channel (periplasm) | Glycerol [cytosol] <=> Glycerol [periplasm] | several | - | none (spontaneous) | -
H2O transport via diffusion (periplasm) | H2O [periplasm] <=> H2O [cytosol] | several | - | none (spontaneous) | -
Hexanoate transport via proton symport, reversible (periplasm) | H+ [periplasm] + Hexanoate (n-C6:0) [periplasm] <=> H+ [cytosol] + Hexanoate (n-C6:0) [cytosol] | several | - | - | -
L-histidine transport via ABC system (periplasm) | ATP [cytosol] + H2O [cytosol] + L-Histidine [periplasm] => ADP [cytosol] + H+ [cytosol] + L-Histidine [cytosol] + Phosphate [cytosol] | several | 3.6.3.21 | WP_075734263.1 and WP_084559705.1 | -
L-histidine reversible transport via proton symport (periplasm) | H+ [periplasm] + L-Histidine [periplasm] <=> H+ [cytosol] + L-Histidine [cytosol] | several | - | WP_084559787.1 | -
Na+/myo-inositol symporter (periplasm) | Myo-Inositol [periplasm] + Sodium [periplasm] => Myo-Inositol [cytosol] + Sodium [cytosol] | several | - | WP_075735991.1 | -
L-lactate reversible transport via proton symport (periplasm) | H+ [periplasm] + L-Lactate [periplasm] <=> H+ [cytosol] + L-Lactate [cytosol] | several | - | WP_075734637.1 | -
Malate transport via proton symport (3 H) (periplasm) | 3 H+ [periplasm] + L-Malate [periplasm] => 3 H+ [cytosol] + L-Malate [cytosol] | several | - | WP_075734084.1 | -
Phosphatidate transport via ABC system (n-C16:1, periplasm) | ATP [cytosol] + H2O [cytosol] + 1,2-dihexadec-9-enoyl-sn-glycerol 3-phosphate [cytosol] => ADP [cytosol] + H+ [cytosol] + Phosphate [cytosol] + 1,2-dihexadec-9-enoyl-sn-glycerol 3-phosphate [periplasm] | several | - | WP_075733242.1 or WP_075734329.1 | -
Phenylacetic acid transport via sodium symport MSF | Sodium [periplasm] + Phenylacetic acid [periplasm] <=> Sodium [cytosol] + Phenylacetic acid [cytosol] | several | - | WP_075735137.1 | -
Phosphatidylethanolamine transport via ABC system (n-C12:0, periplasm) | ATP [cytosol] + H2O [cytosol] + Phosphatidylethanolamine (didodecanoyl, n-C12:0) [cytosol] => ADP [cytosol] + H+ [cytosol] + Phosphate [cytosol] + Phosphatidylethanolamine (didodecanoyl, n-C12:0) [periplasm] | several | - | WP_075733242.1 or WP_075734329.1 | -
Phosphatidylethanolamine transport via ABC system (n-C14:0, periplasm) | ATP [cytosol] + H2O [cytosol] + Phosphatidylethanolamine (ditetradecanoyl, n-C14:0) [cytosol] => ADP [cytosol] + H+ [cytosol] + Phosphate [cytosol] + Phosphatidylethanolamine (ditetradecanoyl, n-C14:0) [periplasm] | several | - | WP_075733242.1 or WP_075734329.1 | -
Phosphatidylethanolamine transport via ABC system (n-C14:1, periplasm) | ATP [cytosol] + H2O [cytosol] + Phosphatidylethanolamine (ditetradec-7-enoyl, n-C14:1) [cytosol] => ADP [cytosol] + H+ [cytosol] + Phosphate [cytosol] + Phosphatidylethanolamine (ditetradec-7-enoyl, n-C14:1) [periplasm] | several | - | WP_075733242.1 or WP_075734329.1 | -
Phosphatidylethanolamine transport via ABC system (n-C16:0, periplasm) | ATP [cytosol] + H2O [cytosol] + Phosphatidylethanolamine (dihexadecanoyl, n-C16:0) [cytosol] => ADP [cytosol] + H+ [cytosol] + Phosphate [cytosol] + Phosphatidylethanolamine (dihexadecanoyl, n-C16:0) [periplasm] | several | - | WP_075733242.1 or WP_075734329.1 | -
Phosphatidylethanolamine transport via ABC system (n-C16:1, periplasm) | ATP [cytosol] + H2O [cytosol] + Phosphatidylethanolamine (dihexadec-9enoyl, n-C16:1) [cytosol] => ADP [cytosol] + H+ [cytosol] + Phosphate [cytosol] + Phosphatidylethanolamine (dihexadec-9enoyl, n-C16:1) [periplasm] | several | - | WP_075733242.1 or WP_075734329.1 | -
Phosphatidylethanolamine transport via ABC system (n-C18:0, periplasm) | ATP [cytosol] + H2O [cytosol] + Phosphatidylethanolamine (dioctadecanoyl, n-C18:0) [cytosol] => ADP [cytosol] + H+ [cytosol] + Phosphate [cytosol] + Phosphatidylethanolamine (dioctadecanoyl, n-C18:0) [periplasm] | several | - | WP_075733242.1 or WP_075734329.1 | -
Phosphatidylethanolamine transport via ABC system (n-C18:1, periplasm) | ATP [cytosol] + H2O [cytosol] + Phosphatidylethanolamine (dioctadec-11-enoyl, n-C18:1) [cytosol] => ADP [cytosol] + H+ [cytosol] + Phosphate [cytosol] + Phosphatidylethanolamine (dioctadec-11-enoyl, n-C18:1) [periplasm] | several | - | WP_075733242.1 or WP_075734329.1 | -
Phosphatidylglycerol transport via ABC system (n-C12:0, periplasm) | ATP [cytosol] + H2O [cytosol] + Phosphatidylglycerol (didodecanoyl, n-C12:0) [cytosol] => ADP [cytosol] + H+ [cytosol] + Phosphate [cytosol] + Phosphatidylglycerol (didodecanoyl, n-C12:0) [periplasm] | several | - | WP_075733242.1 or WP_075734329.1 | -
Phosphatidylglycerol transport via ABC system (n-C14:0, periplasm) | ATP [cytosol] + H2O [cytosol] + Phosphatidylglycerol (ditetradecanoyl, n-C14:0) [cytosol] => ADP [cytosol] + H+ [cytosol] + Phosphate [cytosol] + Phosphatidylglycerol (ditetradecanoyl, n-C14:0) [periplasm] | several | - | WP_075733242.1 or WP_075734329.1 | -
Phosphatidylglycerol transport via ABC system (n-C14:1, periplasm) | ATP [cytosol] + H2O [cytosol] + Phosphatidylglycerol (ditetradec-7-enoyl, n-C14:1) [cytosol] => ADP [cytosol] + H+ [cytosol] + Phosphate [cytosol] + Phosphatidylglycerol (ditetradec-7-enoyl, n-C14:1) [periplasm] | several | - | WP_075733242.1 or WP_075734329.1 | -
Phosphatidylglycerol transport via ABC system (n-C16:0, periplasm) | ATP [cytosol] + H2O [cytosol] + Phosphatidylglycerol (dihexadecanoyl, n-C16:0) [cytosol] => ADP [cytosol] + H+ [cytosol] + Phosphate [cytosol] + Phosphatidylglycerol (dihexadecanoyl, n-C16:0) [periplasm] | several | - | WP_075733242.1 or WP_075734329.1 | -
Phosphatidylglycerol transport via ABC system (n-C16:1, periplasm) | ATP [cytosol] + H2O [cytosol] + Phosphatidylglycerol (dihexadec-9-enoyl, n-C16:1) [cytosol] => ADP [cytosol] + H+ [cytosol] + Phosphate [cytosol] + Phosphatidylglycerol (dihexadec-9-enoyl, n-C16:1) [periplasm] | several | - | WP_075733242.1 or WP_075734329.1 | -
Phosphatidylglycerol transport via ABC system (n-C18:0, periplasm) | ATP [cytosol] + H2O [cytosol] + Phosphatidylglycerol (dioctadecanoyl, n-C18:0) [cytosol] => ADP [cytosol] + H+ [cytosol] + Phosphate [cytosol] + Phosphatidylglycerol (dioctadecanoyl, n-C18:0) [periplasm] | several | - | WP_075733242.1 or WP_075734329.1 | -
Phosphatidylglycerol transport via ABC system (n-C18:1, periplasm) | ATP [cytosol] + H2O [cytosol] + Phosphatidylglycerol (dioctadec-11-enoyl, n-C18:1) [cytosol] => ADP [cytosol] + H+ [cytosol] + Phosphate [cytosol] + Phosphatidylglycerol (dioctadec-11-enoyl, n-C18:1) [periplasm] | several | - | WP_075733242.1 or WP_075734329.1 | -
Phosphatidylglycerophosphate transport via ABC system (n-C16:0, periplasm) | ATP [cytosol] + H2O [cytosol] + Phosphatidylglycerophosphate (dihexadecanoyl, n-C16:0) [cytosol] => ADP [cytosol] + H+ [cytosol] + Phosphate [cytosol] + Phosphatidylglycerophosphate (dihexadecanoyl, n-C16:0) [periplasm] | several | - | WP_075733242.1 or WP_075734329.1 | -
Protoheme transport via ABC system (periplasm) | ATP [cytosol] + H2O [cytosol] + Protoheme [cytosol] => ADP [cytosol] + H+ [cytosol] + Phosphate [cytosol] + Protoheme [periplasm] | several | 3.6.3.41 | - | -
L-phenylalanine reversible transport via proton symport (periplasm) | H+ [periplasm] + L-Phenylalanine [periplasm] <=> H+ [cytosol] + L-Phenylalanine [cytosol] | several | - | WP_084559787.1 | -
H+/Propionate symporter (periplasm) | H+ [periplasm] + Propionate (n-C3:0) [periplasm] => H+ [cytosol] + Propionate (n-C3:0) [cytosol] | several | - | WP_075735137.1 | -
Na+/Propionate symporter (periplasm) | Sodium [periplasm] + Propionate (n-C3:0) [periplasm] => Sodium [cytosol] + Propionate (n-C3:0) [cytosol] | several | - | WP_075734657.1 or WP_075735137.1 | -
L-Prolinylglycine (Pro-Gly) transport via ABC system (periplasm) | ATP [cytosol] + H2O [cytosol] + L-Prolinylglycine [periplasm] => ADP [cytosol] + H+ [cytosol] + Phosphate [cytosol] + L-Prolinylglycine [cytosol] | several | - | WP_075732498.1 and WP_075733232.1 and WP_075733534.1 and WP_075736432.1 and WP_084559673.1 | -
Na+/Proline-L symporter (periplasm) | Sodium [periplasm] + L-Proline [periplasm] => Sodium [cytosol] + L-Proline [cytosol] | several | - | WP_075734657.1 | -
Pyruvate transport via sodium symport | Sodium [periplasm] + Pyruvate [periplasm] => Sodium [cytosol] + Pyruvate [cytosol] | several | - | WP_075735137.1 | -
Shikimate transport in via proton symport (periplasm) | H+ [periplasm] + Shikimate [periplasm] => H+ [cytosol] + Shikimate [cytosol] | several | - | WP_075736229.1 | -
L-tryptophan reversible transport via proton symport (periplasm) | H+ [periplasm] + L-Tryptophan [periplasm] <=> H+ [cytosol] + L-Tryptophan [cytosol] | several | - | WP_084559787.1 | -
L-tyrosine reversible transport via proton symport (periplasm) | H+ [periplasm] + L-Tyrosine [periplasm] <=> H+ [cytosol] + L-Tyrosine [cytosol] | several | - | WP_084559787.1 | -
Uracil transport in via proton symport (periplasm) | H+ [periplasm] + Uracil [periplasm] => H+ [cytosol] + Uracil [cytosol] | several | - | WP_075733775.1 | -
L-arginine transport via ABC system (periplasm) | ATP [cytosol] + H2O [cytosol] + L-Arginine [periplasm] => ADP [cytosol] + L-Arginine [cytosol] + H+ [cytosol] + Phosphate [cytosol] | several | 3.6.3.21 | WP_075734263.1 and WP_084559705.1 | -
Arginine/ornithine antiporter (periplasm) | Ornithine [cytosol] + L-Arginine [periplasm] <=> L-Arginine [cytosol] + Ornithine [periplasm] | several | - | WP_075734810.1 | -
L-arginine transport out via proton antiport (cytoplasm to periplasm) | L-Arginine [cytosol] + H+ [periplasm] => H+ [cytosol] + L-Arginine [periplasm] | several | - | WP_075734517.1 | -
Arsenate reversible transport via symport (periplasm) | H+ [periplasm] + Arsenate [periplasm] <=> Arsenate [cytosol] + H+ [cytosol] | several | - | - | -
Arsenate transporter via sodium antiport (periplasm) | Arsenate [cytosol] + Sodium [periplasm] => Sodium [cytosol] + Arsenate [periplasm] | several | - | WP_075732390.1 | -
D-arabinose transport via proton symport (periplasm) | H+ [periplasm] + D Arabinose [periplasm] => H+ [cytosol] + D Arabinose [cytosol] | several | - | - | -
D-arabinose transport via proton antiport (periplasm) | H+ [periplasm] + D Arabinose [cytosol] => H+ [cytosol] + D Arabinose [periplasm] | several | - | WP_084559756.1 | -
Glutathione export via ABC system (cytoplasm to periplasm) | ATP [cytosol] + Reduced glutathione [cytosol] + H2O [cytosol] => ADP [cytosol] + H+ [cytosol] + Phosphate [cytosol] + Reduced glutathione [periplasm] | several | - | - | -
Reduced glutathione via ABC system (periplasm) | ATP [cytosol] + H2O [cytosol] + Reduced glutathione [periplasm] => ADP [cytosol] + Reduced glutathione [cytosol] + H+ [cytosol] + Phosphate [cytosol] | several | - | (WP_075732494.1 and WP_075732496.1 and WP_075733234.1 and WP_075733530.1) or (WP_075732494.1 and WP_075732496.1 and WP_075733234.1 and WP_075736432.1) or (WP_075732494.1 and WP_075733232.1 and WP_075733234.1 and WP_075733530.1) | -
Lactose transport via proton aniport (periplasm) | Lactose [cytosol] + H+ [periplasm] => H+ [cytosol] + Lactose [periplasm] | several | - | WP_084559756.1 | -
Lactose transport via proton symport (periplasm) | H+ [periplasm] + Lactose [periplasm] <=> H+ [cytosol] + Lactose [cytosol] | several | - | - | -
L-lysine transport via ABC system (periplasm) | ATP [cytosol] + H2O [cytosol] + L-Lysine [periplasm] => ADP [cytosol] + H+ [cytosol] + L-Lysine [cytosol] + Phosphate [cytosol] | several | 3.6.3.21 | WP_075734263.1 and WP_084559705.1 | -
L-lysine transport out via proton antiport (cytoplasm to periplasm) | L-Lysine [cytosol] + H+ [periplasm] => H+ [cytosol] + L-Lysine [periplasm] | several | - | WP_075734517.1 | -
L-threonine efflux transport via proton antiport (periplasm) | L-Threonine [cytosol] + H+ [periplasm] => H+ [cytosol] + L-Threonine [periplasm] | several | - | WP_075733212.1 or WP_084559811.1 | -
L-threonine reversible transport via proton symport (periplasm) | H+ [periplasm] + L-Threonine [periplasm] <=> H+ [cytosol] + L-Threonine [cytosol] | several | - | - | -

Subsystem: Transport, Inner Membrane